One subsystem of KBase model GCF_000517445.1, a genome-scale metabolic model of Thermococcus paralvinellae: 12 reactions and 2 genes.
The model file names no subsystems; reactions are grouped by the subsystem or pathway that their identifiers have in BiGG, VMH, KEGG or MetaCyc, so a group may be only a fragment of its pathway.

1. biotin-carboxyl-carrier-protein:carbon-dioxide ligase (ADP-forming), EC 6.3.4.14
   ATP + H2CO3 + Holo-[carboxylase] <-> ADP + Phosphate + H+ + Carboxybiotin-carboxyl-carrier protein  (cytosol)
   Genes: TES1_RS00925
   KEGG R04385

2. (3R)-3-Hydroxypalmitoyl-[acyl-carrier-protein]:NADP+ oxidoreductase, EC 1.1.1.100, 2.3.1.85, 2.3.1.86
   NADP + R-3-hydroxypalmitoyl-acyl-carrierprotein- <-> NADPH + 3-oxohexadecanoyl-acp  (cytosol)
   Genes: TES1_RS04410
   KEGG R04543

3. (3R)-3-Hydroxydodecanoyl-[acyl-carrier-protein]:NADP+ oxidoreductase, EC 1.1.1.100, 2.3.1.85, 2.3.1.86
   NADP + D-3-Hydroxydodecanoyl-[acp] <-> NADPH + 3-oxododecanoyl-acp  (cytosol)
   Genes: TES1_RS04410
   KEGG R04964

4. (3R)-3-Hydroxydecanoyl-[acyl-carrier-protein]:NADP+ oxidoreductase, EC 1.1.1.100, 2.3.1.85, 2.3.1.86
   NADP + (R)-3-Hydroxydecanoyl-[acyl-carrier protein] <-> NADPH + H+ + 3-oxodecanoyl-acp  (cytosol)
   Genes: TES1_RS04410
   KEGG R04534

5. (3R)-3-Hydroxyhexanoyl-[acyl-carrier-protein]:NADP+ oxidoreductase, EC 1.1.1.100, 2.3.1.85, 2.3.1.86
   NADP + D-3-Hydroxyhexanoyl-[acp] <-> NADPH + 3-Oxohexanoyl-[acp]  (cytosol)
   Genes: TES1_RS04410
   KEGG R04953

6. (3R)-3-Hydroxybutanoyl-[acyl-carrier protein]:NADP+ oxidoreductase, EC 1.1.1.100, 2.3.1.85, 2.3.1.86
   NADP + (R)-3-Hydroxybutanoyl-[acyl-carrier protein] <-> NADPH + Acetoacetyl-ACP  (cytosol)
   Genes: TES1_RS04410
   KEGG R04533

7. FabH, EC 2.3.1.180
   CoA + CO2 + Acetoacetyl-ACP -> Acetyl-CoA + Malonyl-acyl-carrierprotein-  (cytosol)

8. Acetyl-CoA:carbon-dioxide ligase (ADP-forming), EC 6.4.1.2
   ATP + Acetyl-CoA + H2CO3 <-> ADP + Phosphate + H+ + Malonyl-CoA  (cytosol)
   Genes: TES1_RS00925
   KEGG R00742

9. (3R)-3-Hydroxytetradecanoyl-[acyl-carrier-protein]:NADP+ oxidoreductase, EC 1.1.1.100, 2.3.1.85, 2.3.1.86
   NADP + HMA <-> NADPH + 3-oxotetradecanoyl-acp  (cytosol)
   Genes: TES1_RS04410
   KEGG R04566

10. (3R)-3-Hydroxyoctanoyl-[acyl-carrier-protein]:NADP+ oxidoreductase, EC 1.1.1.100, 2.3.1.85, 2.3.1.86
   NADP + (R)-3-Hydroxyoctanoyl-[acyl-carrier protein] <-> NADPH + H+ + 3-oxooctanoyl-acp  (cytosol)
   Genes: TES1_RS04410
   KEGG R04536

11. fatty-acyl-ACP synthase (n-C14:0ACP), mitochondrial
   H2O + 2 NADP + CO2 + Myristoyl-ACP + ACP -> 2 NADPH + 2 H+ + Dodecanoyl-ACP + Malonyl-acyl-carrierprotein-  (cytosol)

12. Myristicoyl-CoA desaturase (n-C14:0CoA -> n-C14:1CoA)
   2 H2O + NADP + Tetradecenoyl-CoA -> NADPH + O2 + 2 H+ + Myristoyl-CoA  (cytosol)

Subsystem: Fatty acid biosynthesis